Amino acid metabolism > degradation > branched-chain amino acid > branched-chain alpha-keto acid dehydrogenase complex > dihydrolipoamide dehydrogenase component E3
Oryza sativa Kitaake, MapMan bin assignment (PLAZA 5.0)

Identifier: 4.2.7.2.3
Parent bin: Amino acid metabolism > degradation > branched-chain amino acid > branched-chain alpha-keto acid dehydrogenase complex

Genes assigned to this bin (2):
- OsKitaake05g045400
- OsKitaake01g153600
